Biosynthesis of various plant secondary metabolites - Sulfobacillus thermotolerans
KEGG pathway sthr00999
Organism: Sulfobacillus thermotolerans (Prokaryotes > Bacteria > Clostridia > Sulfobacillus)
Derived from the reference map by orthology, which does not show that the pathway is active here.
Class: Metabolism > Biosynthesis of other secondary metabolites

Reactions
L-Methionine => S-Adenosyl-L-methionine. Orthophosphate + Diphosphate + S-Adenosyl-L-methionine <=> ATP + L-Methionine + H2O (R00177, EC 2.5.1.6). Catalysed by S-adenosylmethionine synthetase: BXT84_12950.
cis-beta-D-Glucosyl-2-hydroxycinnamate => cis-2-Hydroxycinnamate. cis-beta-D-Glucosyl-2-hydroxycinnamate + H2O <=> cis-2-Hydroxycinnamate + D-Glucose (R04998, EC 3.2.1.21). Catalysed by beta-glucosidase: BXT84_03205, BXT84_14660, BXT84_15025.
